Menaquinone biosynthesis in Cinclus mexicanus

Class: Quinol/quinone metabolism. Proteins placed by automatic annotation (unreviewed entries).

Member: 4-hydroxybenzoate polyprenyltransferase (EC 2.5.1.39). Genes: Ubiad1 (CINMEX_R07427, A0A7L2JR45)
  menadiol + (2E,6E,10E)-geranylgeranyl diphosphate = menaquinol-4 + diphosphate [RHEA:74083]
  all-trans-decaprenyl diphosphate + 4-hydroxybenzoate = 4-hydroxy-3-(all-trans-decaprenyl)benzoate + diphosphate [RHEA:44564]
